Organism: Neisseria macacae ATCC 33926
Category: Metabolic
Propagated by homology from PW002108

## Summary
2-oxoglutarate dehydrogenase complex is consisted of oxoglutarate decarboxylase, dihydrolipoyl succinyltransferase and dihydrolipoyl dehydrogenase), which is a rate-limiting enzyme of the citric acid cycle (TCA cycle) in prokaryote. The reaction that catalyzed by 2-oxoglutarate dehydrogenase complex can be generalized as 2-oxoglutarate + coenzyme A + NAD+ → succinyl-CoA + CO2 + NADH. During the OGDHC reaction cycle, 2-oxoglutarate is bound and decarboxylated by E1(o), a thiamin-diphosphate cofactor containing enzyme. The succinyl group is transferred to the lipoyl domain of E2(o) where it is carried to the active site and transferred to coenzyme A, forming succinyl-CoA. During this transfer the lipoyl group is reduced to dihydrolipoyl. The succinyl-CoA is released and the lipoyl domain of E2(o) is oxidized by E3 via transfer of protons to NAD, forming NADH and regenerating the lipoyl group back to lipoyllysine for another cycle. Under aerobic growth conditions the OGDHC not only catalyzes a key reaction in the TCA cycle, it also provides succinyl-CoA for methionine and lysine biosynthesis, the latter pathway also leading to peptidoglycan biosynthesis. The synthesis of the OGDHC is repressed by anaerobiosis and is also subject to glucose repression. It is induced by aerobic growth on acetate. (EcoCyc)

## Compounds and other labels in the diagram
a [2-oxoglutarate dehydrogenase E2 protein] N6-dihydrolipoyl-L-lysine; a [2-oxoglutarate dehydrogenase E2 protein] N6-lipoyl-L-lysine; a [2-oxoglutarate dehydrogenase E2 protein] N6-S-succinyldihydrolipoyl-L-lysine; Carbon dioxide; Coenzyme A; Hydrogen Ion; NAD; NADH; Oxoglutaric acid; Succinyl-CoA

Pathway: 2-Oxoglutarate Decarboxylation to Succinyl-CoA (PW336752)